Proline biosynthesis in Pseudochrobactrum algeriensis

Genome GCF_018436245.1 (Alphaproteobacteria); 4 of 4 orthologous groups present.

- ProB, Glutamate 5-kinase (COG0263; EC 2.7.2.11): KHQ09_RS15800 (WP_213599200.1, 389 aa)
- ProA, Gamma-glutamyl phosphate reductase (COG0014; EC 1.2.1.41): KHQ09_RS15795 (WP_213599199.1, 426 aa)
- ProC, Pyrroline-5-carboxylate reductase (COG0345; EC 1.5.1.2): KHQ09_RS05180 (WP_213596803.1, 270 aa)
- OCDMu, Ornithine cyclodeaminase (COG2423; EC 4.3.1.12): KHQ09_RS02920 (WP_116086319.1, 324 aa), KHQ09_RS08395 (WP_022712413.1, 355 aa)
